Organism: Beta vulgaris
Source: MapMan bin assignment (PLAZA 5.0)

Genes assigned to this bin (1):
- EL10Ac3g07231

MapMan bin: Nutrient uptake > nitrogen assimilation > ammonium assimilation > glutamate synthase activities > Fd-dependent glutamate synthase (Fd-GOGAT)
Identifier: 25.1.4.2.1
Parent bin: Nutrient uptake > nitrogen assimilation > ammonium assimilation > glutamate synthase activities
